One subsystem of AGORA2 Pseudomonas putida DLL E4, a genome-scale metabolic model of Pseudomonas putida DLL E4, version 2.01: 9 reactions and 10 genes.
Reactions are grouped by the subsystem they have in other AGORA2 strains.

reaction | equation | compartment | EC | gene rule | PMID
acetyl-CoA C-acyltransferase (butanoyl-CoA) (r) | Acetyl-CoA + Butanoyl-CoA <=> 3-Oxohexanoyl-CoA + CoA | cytoplasm | 2.3.1.16 | Pseudomonas_putida_DLL_E4__.RAST.CDS.3676 or Pseudomonas_putida_DLL_E4__.RAST.CDS.2083 or Pseudomonas_putida_DLL_E4__.RAST.CDS.608 or Pseudomonas_putida_DLL_E4__.RAST.CDS.2167 or Pseudomonas_putida_DLL_E4__.RAST.CDS.3676 or Pseudomonas_putida_DLL_E4__.RAST.CDS.608 or Pseudomonas_putida_DLL_E4__.RAST.CDS.2083 or Pseudomonas_putida_DLL_E4__.RAST.CDS.5125 or Pseudomonas_putida_DLL_E4__.RAST.CDS.2167 | -
acetyl-CoA C-acyltransferase (hexanoyl-CoA) (r) | Acetyl-CoA + Hexanoyl-CoA (n-C6:0CoA) <=> 3-Oxooctanoyl-CoA + CoA | cytoplasm | 2.3.1.16 | Pseudomonas_putida_DLL_E4__.RAST.CDS.3676 or Pseudomonas_putida_DLL_E4__.RAST.CDS.2083 or Pseudomonas_putida_DLL_E4__.RAST.CDS.608 or Pseudomonas_putida_DLL_E4__.RAST.CDS.2167 | -
acetyl-CoA C-acyltransferase (octanoyl-CoA) (r) | Acetyl-CoA + Octanoyl-CoA (n-C8:0CoA) <=> 3-Oxodecanoyl-CoA + CoA | cytoplasm | 2.3.1.16 | Pseudomonas_putida_DLL_E4__.RAST.CDS.2083 or Pseudomonas_putida_DLL_E4__.RAST.CDS.608 or Pseudomonas_putida_DLL_E4__.RAST.CDS.3676 or Pseudomonas_putida_DLL_E4__.RAST.CDS.2167 | -
acetyl-CoA C-acyltransferase (decanoyl-CoA) (r) | Acetyl-CoA + Decanoyl-CoA (n-C10:0CoA) <=> 3-Oxododecanoyl-CoA + CoA | cytoplasm | 2.3.1.16 | Pseudomonas_putida_DLL_E4__.RAST.CDS.2083 or Pseudomonas_putida_DLL_E4__.RAST.CDS.608 or Pseudomonas_putida_DLL_E4__.RAST.CDS.3676 or Pseudomonas_putida_DLL_E4__.RAST.CDS.2167 | -
acetyl-CoA C-acyltransferase (dodecanoyl-CoA) (r) | Acetyl-CoA + Dodecanoyl-CoA (n-C12:0CoA) <=> 3-Oxotetradecanoyl-CoA + CoA | cytoplasm | 2.3.1.16 | Pseudomonas_putida_DLL_E4__.RAST.CDS.3676 or Pseudomonas_putida_DLL_E4__.RAST.CDS.608 or Pseudomonas_putida_DLL_E4__.RAST.CDS.2083 or Pseudomonas_putida_DLL_E4__.RAST.CDS.2167 | -
acetyl-CoA C-acyltransferase (tetradecanoyl-CoA) (r) | Acetyl-CoA + Tetradecanoyl-CoA (n-C14:0CoA) <=> 3-oxopalmitoyl-CoA(4-) + CoA | cytoplasm | 2.3.1.16 | Pseudomonas_putida_DLL_E4__.RAST.CDS.2167 or Pseudomonas_putida_DLL_E4__.RAST.CDS.3676 or Pseudomonas_putida_DLL_E4__.RAST.CDS.608 or Pseudomonas_putida_DLL_E4__.RAST.CDS.2083 | -
Acetyl Coenzyme A Carboxylase | Acetyl-CoA + ATP + Bicarbonate => ADP + H+ + Malonyl-CoA + phosphate | cytoplasm | 6.4.1.2 | Pseudomonas_putida_DLL_E4__.RAST.CDS.2187 | -
Malonyl Coenzyme A-Acp Transacylase | acyl carrier protein + Malonyl-CoA <=> CoA + Malonyl-[acyl-carrier protein] | cytoplasm | 2.3.1.85 | Pseudomonas_putida_DLL_E4__.RAST.CDS.1920 or Pseudomonas_putida_DLL_E4__.RAST.CDS.3402 | -
Acetyl Coenzyme A Acp Transacylase | acyl carrier protein + Acetyl-CoA <=> Acetyl-ACP + CoA | cytoplasm | 2.3.1.38 | Pseudomonas_putida_DLL_E4__.RAST.CDS.4455 and Pseudomonas_putida_DLL_E4__.RAST.CDS.1923 | -

Subsystem: Fatty acid oxidation